Organism: Methylosinus sporium. Proteins placed by automatic annotation (unreviewed entries).

Member: 3-deoxy-8-phosphooctulonate synthase (EC 2.5.1.55). Genes: kdsA (C5689_10970, A0A2U1SQA7)
  D-arabinose 5-phosphate + phosphoenolpyruvate + H2O = 3-deoxy-alpha-D-manno-2-octulosonate-8-phosphate + phosphate [RHEA:14053]

Pathway: lipopolysaccharide biosynthesis (bacterial outer membrane biogenesis) in Methylosinus sporium.
